# Ano8
Organism: Mus musculus (translated from human by orthology)
Evidence: text mining, prediction, high-throughput screens or automatic expansion of pathway diagrams; not curated as such by hand
Identifier: Q6PB70
Protein name: Anoctamin-8

Text-mined or predicted regulation:
Fos (Protein c-Fos) regulates transcription of Ano8 [PAZAR, DoRothEA confidence D; PMID 20139302]
Transcription factors without a cited paper, each regulates transcription of Ano8: Egr1, Ets1, Hnf4a, Mitf, Stat1, Znf263 [PAZAR, DoRothEA confidence D]; Mbd2, Thap1 [ReMap, DoRothEA confidence D]